A KEGG organism pathway
Organism: Thiovibrio sp. Mzg5
Genes are placed on KEGG's reference pathway by orthology. The organism may not use every step.
Only part of this genome's gene assignments is listed here.

Reactions
- L-Methionine => S-Adenosyl-L-methionine. Orthophosphate + Diphosphate + S-Adenosyl-L-methionine <=> ATP + L-Methionine + H2O (R00177, EC 2.5.1.6). Catalysed by S-adenosylmethionine synthetase: metK (MDB5_24050).

The pathway described above: Biosynthesis of various plant secondary metabolites - Thiovibrio sp. Mzg5
KEGG pathway thiv00999
Class: Metabolism > Biosynthesis of other secondary metabolites
